Dimethylallyl diphosphate biosynthesis in Kandleria vitulina DSM 20405

Class: Isoprenoid biosynthesis. Proteins placed by automatic annotation (unreviewed entries).

Sub-pathway: dimethylallyl diphosphate from (2E)-4-hydroxy-3-methylbutenyl diphosphate
Step 1 of 1: 4-hydroxy-3-methylbut-2-enyl diphosphate reductase (EC 1.17.7.4). Genes: ispH (IV49_GL001037, A0A0R2HI04)
  isopentenyl diphosphate + 2 oxidized [2Fe-2S]-[ferredoxin] + H2O = (2E)-4-hydroxy-3-methylbut-2-enyl diphosphate + 2 reduced [2Fe-2S]-[ferredoxin] + 2 H(+) [RHEA:24488]
  dimethylallyl diphosphate + 2 oxidized [2Fe-2S]-[ferredoxin] + H2O = (2E)-4-hydroxy-3-methylbut-2-enyl diphosphate + 2 reduced [2Fe-2S]-[ferredoxin] + 2 H(+) [RHEA:24825]
